Organism: Marinobacter persicus. Proteins placed by automatic annotation (unreviewed entries).

Sub-pathway: L-valine from pyruvate
Step 1 of 4: acetolactate synthase (EC 2.2.1.6). Genes: SAMN05216429_10333 (A0A1I3RRX0), B0H24_10454 (A0A1I3X3B9), SAMN05216429_1114 (A0A1I3X3E6)
  2 pyruvate + H(+) = (2S)-2-acetolactate + CO2 [RHEA:25249]
Step 2 of 4: ketol-acid reductoisomerase (NADP(+)) (EC 1.1.1.86); ketol-acid reductoisomerase [NAD(P)(+)] (EC 1.1.1.383). Genes: ilvC (SAMN05216429_1112, A0A1I3X4D4)
  (2R)-2,3-dihydroxy-3-methylbutanoate + NADP(+) = (2S)-2-acetolactate + NADPH + H(+) [RHEA:22068]
  (2R,3R)-2,3-dihydroxy-3-methylpentanoate + NADP(+) = (S)-2-ethyl-2-hydroxy-3-oxobutanoate + NADPH + H(+) [RHEA:13493]
Step 3 of 4: dihydroxy-acid dehydratase (EC 4.2.1.9). Genes: ilvD (SAMN05216429_106177, A0A1I3UM29)
  (2R)-2,3-dihydroxy-3-methylbutanoate = 3-methyl-2-oxobutanoate + H2O [RHEA:24809]
  (2R,3R)-2,3-dihydroxy-3-methylpentanoate = (S)-3-methyl-2-oxopentanoate + H2O [RHEA:27694]
Step 3 of 4: dihydroxy-acid dehydratase (EC 4.2.1.9). Genes: ilvD (SAMN05216429_10186, A0A1I3P548)
  (2R,3R)-2,3-dihydroxy-3-methylpentanoate = (S)-3-methyl-2-oxopentanoate + H2O [RHEA:27694]
  (2R)-2,3-dihydroxy-3-methylbutanoate = 3-methyl-2-oxobutanoate + H2O [RHEA:24809]
Step 4 of 4: branched-chain-amino-acid transaminase (EC 2.6.1.42). Genes: ilvE (SAMN05216429_111100, A0A1I3XBF2)
  L-leucine + 2-oxoglutarate = 4-methyl-2-oxopentanoate + L-glutamate [RHEA:18321]
  L-valine + 2-oxoglutarate = 3-methyl-2-oxobutanoate + L-glutamate [RHEA:24813]
  L-isoleucine + 2-oxoglutarate = (S)-3-methyl-2-oxopentanoate + L-glutamate [RHEA:24801]

Pathway: L-valine biosynthesis (amino-acid biosynthesis) in Marinobacter persicus.
